One subsystem of EMBL GEMs Micromonospora rosaria DSM 803, a genome-scale metabolic model of Micromonospora rosaria DSM 803: 20 reactions and 1 gene.
The model file names no subsystems; reactions are grouped by the subsystem or pathway that their identifiers have in BiGG, VMH, KEGG or MetaCyc, so a group may be only a fragment of its pathway.

- D-Arabinose 5-phosphate + H2O + Phosphoenolpyruvate → 3-Deoxy-D-manno-octulosonate 8-phosphate + Phosphate in the cytosol. 3-deoxy -D-manno-octulosonic -acid 8-phosphate synthase (EC 2.5.1.55), no gene assigned.
- H2O + 3-Deoxy-D-manno-octulosonate 8-phosphate → 3-Deoxy-D-manno-2-octulosonate + Phosphate in the cytosol. 3-deoxy-manno-octulosonate-8-phosphatase (EC 3.1.3.45), no gene assigned.
- CTP + 3-Deoxy-D-manno-2-octulosonate → CMP-3-deoxy-D-manno-octulosonate + Diphosphate in the cytosol. 3-deoxy-manno-octulosonate cytidylyltransferase (EC 2.7.7.38), no gene assigned.
- CMP-3-deoxy-D-manno-octulosonate + 2,3,2'3'-Tetrakis(beta-hydroxymyristoyl)-D-glucosaminyl-1,6-beta-D-glucosamine 1,4'-bisphosphate → CMP + H+ + KDO-lipid IV(A) in the cytosol. 3-deoxy-D-manno-octulosonic acid transferase (EC 2.4.99.12), no gene assigned.
- CMP-3-deoxy-D-manno-octulosonate + KDO-lipid IV(A) → CMP + H+ + KDO(2)-lipid IV(A) in the cytosol. 3-deoxy-D-manno-octulosonic acid transferase (EC 2.4.99.13), no gene assigned.
- Dodecanoyl-ACP (n-C12:0ACP) + KDO(2)-lipid IV(A) → Acyl carrier protein + KDO(2)-lipid IV(A) with laurate in the cytosol. Endotoxin Synthesis (lauroyl transferase) (EC 2.3.1.241), no gene assigned.
- (R)-3-Hydroxytetradecanoyl-[acyl-carrier protein] + UDP-N-acetyl-D-glucosamine ⇌ Acyl carrier protein + UDP-3-O-(3-hydroxytetradecanoyl)-N-acetylglucosamine in the cytosol. UDP-N-acetylglucosamine acyltransferase (EC 2.3.1.129), no gene assigned.
- H2O + UDP-3-O-(3-hydroxytetradecanoyl)-N-acetylglucosamine → Acetate + UDP-3-O-(3-hydroxytetradecanoyl)-D-glucosamine in the cytosol. UDP-3-O-acetylglucosamine deacetylase (EC 3.5.1.108), no gene assigned.
- (R)-3-Hydroxytetradecanoyl-[acyl-carrier protein] + UDP-3-O-(3-hydroxytetradecanoyl)-D-glucosamine → Acyl carrier protein + H+ + UDP-2,3-bis(3-hydroxytetradecanoyl)glucosamine in the cytosol. UDP-3-O-(3-hydroxymyristoyl)glucosamine acyltransferase (EC 2.3.1.191), no gene assigned.
- 2,3-Bis(3-hydroxytetradecanoyl)-beta-D-glucosaminyl 1-phosphate + UDP-2,3-bis(3-hydroxytetradecanoyl)glucosamine → H+ + Lipid A Disaccharide + UDP in the cytosol. Lipid A disaccaride synthase (EC 2.4.1.182), no gene assigned.
- ATP + Lipid A Disaccharide → ADP + H+ + 2,3,2'3'-Tetrakis(beta-hydroxymyristoyl)-D-glucosaminyl-1,6-beta-D-glucosamine 1,4'-bisphosphate in the cytosol. Tetraacyldisaccharide 4'kinase (EC 2.7.1.130), no gene assigned.
- H2O + UDP-2,3-bis(3-hydroxytetradecanoyl)glucosamine → 2 H+ + 2,3-Bis(3-hydroxytetradecanoyl)-beta-D-glucosaminyl 1-phosphate + UMP in the cytosol. UDP-sugar hydrolase (EC 3.6.1.54), no gene assigned.
- KDO(2)-lipid IV(A) with laurate + Myristoyl-ACP (n-C14:0ACP) → Acyl carrier protein + KDO(2)-lipid (A) in the cytosol. Endotoxin Synthesis (myristoyl transferase) (EC 2.3.1.243), no gene assigned.
- ATP [cytosol] + H2O [cytosol] + KDO(2)-lipid (A) [cytosol] → ADP [cytosol] + H+ [cytosol] + Phosphate [cytosol] + KDO(2)-lipid (A) [periplasm]. Lipid A transport via ABC system (periplasm), encoded by WP_067365651.1.
- KDO(2)-lipid (A) + Phosphatidylethanolamine (dihexadec-9enoyl, n-C16:1) → 1,2-Diacyl-sn-glycerol (dihexadec-9-enoyl, n-C16:1) + Phosphoethanolamine KDO(2)-lipid (A) in the periplasm. Phosphoethanolamine transferase (c-C16:1), no gene assigned.
- Phosphoethanolamine KDO(2)-lipid (A) [periplasm] → Phosphoethanolamine KDO(2)-lipid (A) [extracellular space]. Phosphoethanolamine lipid A transport via vector (periplasm to extracellular), no gene assigned.
- Undecaprenyl phosphate + UDPgalactose → UMP + Undecaprenyl-diphosphate-galactose in the cytosol. Galactosyltransferase LPS O antigen biosynthesis, no gene assigned.
- DTDP-L-rhamnose + Undecaprenyl-diphosphate-galactose → DTDP + H+ + Undecaprenyl-diphosphate-galactose-rhamnose in the cytosol. Rhamnosyl transferase LPS O antigen biosynthesis, no gene assigned.
- GDP-D-mannose + Undecaprenyl-diphosphate-galactose-rhamnose → GDP + H+ + Undecaprenyl-diphosphate-galactose-rhamnose-mannose in the cytosol. Mannosyl transferase LPS O antigen biosynthesis, no gene assigned.
- Undecaprenyl-diphosphate-galactose-rhamnose-mannose + CDP-abequose → CDP + H+ + Undecaprenyl diphosphate galactose-rhamnose-mannose-abequose in the cytosol. Abequosyl transferase LPS O antigen biosynthesis, no gene assigned.

Subsystem: Lipopolysaccharide Biosynthesis / Recycling